Reactions with no subsystem in Cupriavidus taiwanensis LMG 19424 (part 8 of 8)
Subsystem of Path2Models BMID000000140783, a genome-scale metabolic model of Cupriavidus taiwanensis LMG 19424. It holds 987 reactions and 961 genes.

863. MNXR24194_i, EC 5.99.1.-
   a DNA segment <-> a DNA segment in reverse orientation  (intracellular)
   Genes: MetaCyc_GJNE_5607_MONOMER or MetaCyc_GJNE_5613_MONOMER or MetaCyc_GJNE_5644_MONOMER or MetaCyc_GJNE_6015_MONOMER or MetaCyc_GJNE_6020_MONOMER or MetaCyc_GJNE_6050_MONOMER or MetaCyc_GJNE_3225_MONOMER or MetaCyc_GJNE_3454_MONOMER or MetaCyc_GJNE_499_MONOMER

864. MNXR57105_i, EC 2.7.7.37
   H(+) + alpha-D-hexose 1-phosphate(2-) + ribonucleoside diphosphate <-> a nucleotide diphosphate-aldose + phosphate  (intracellular)
   Genes: MetaCyc_GJNE_462_MONOMER

865. MNXR63330_i, EC 2.7.7.37
   H(+) + UDP + beta-L-arabinose 1-phosphate(2-) <-> UDP-L-arabinose(2-) + phosphate  (intracellular)
   Genes: MetaCyc_GJNE_462_MONOMER

866. ATP:1,6-anhydro-N-acetylmuramate 6-phosphotransferase (MNXR726_i), EC 2.7.1.170
   H2O + 1,6-anhydro-N-acetyl-beta-muramate + ATP <-> H(+) + N-acetyl-beta-muramate 6-phosphate + ADP  (intracellular)
   Genes: MetaCyc_GJNE_443_MONOMER

867. MNXR62032_i, EC 5.1.99.1
   (S)-methylmalonyl-CoA <-> (R)-methylmalonyl-CoA  (intracellular)

868. MNXR63890_i, EC 3.2.1.52
   N-acetyl-beta-D-glucosamine + 1,6-anhydro-N-acetyl-beta-muramate <-> N-acetyl-β-D-glucosamine(anhydrous)-N-acetylmuramate + H2O  (intracellular)
   Genes: MetaCyc_GJNE_2046_MONOMER

869. MNXR24228_i, EC 3.5.1.28
   GlcNAc-1,6-anhMurNAc-L-Ala-γ-D-Glu-DAP-D-Ala + H2O <-> N-acetyl-β-D-glucosamine(anhydrous)-N-acetylmuramate + L-alanyl-gamma-D-glutamyl-meso-diaminopimelate-D-alanine  (intracellular)
   Genes: MetaCyc_GJNE_551_MONOMER or MetaCyc_GJNE_2681_MONOMER

870. MNXR26737_i, EC 3.4.17.13
   H2O + L-alanyl-gamma-D-glutamyl-meso-diaminopimelate-D-alanine <-> L-alanyl-gamma-D-glutamyl-meso-diaminopimelate + D-alanine zwitterion  (intracellular)
   Genes: MetaCyc_GJNE_1591_MONOMER

871. MNXR62278_i, EC 3.4.16.4
   H(+) + a peptidoglycan with D,D cross-link (S. aureus) + 4 D-alanine zwitterion + Undecaprenyl diphosphate <-> 2 a peptidoglycan dimer (S. aureus) + 3 H2O  (intracellular)
   Genes: MetaCyc_GJNE_1289_MONOMER or MetaCyc_GJNE_243_MONOMER or MetaCyc_GJNE_530_MONOMER

872. MNXR62347_i, EC 2.4.1.129
   H(+) + a peptidoglycan dimer (S. aureus) + Undecaprenyl diphosphate <-> 2 undecaprenyldiphospho-N-acetyl-(N-acetylglucosaminyl)muramoyl-L-alanyl-D-isoglutaminyl-(glycyl)5-L-lysyl-D-alanyl-D-alanine  (intracellular)
   Genes: MetaCyc_GJNE_4859_MONOMER or MetaCyc_GJNE_5035_MONOMER or MetaCyc_GJNE_56_MONOMER or MetaCyc_GJNE_2729_MONOMER

873. MNXR19851_i, EC 3.4.16.4
   D-alanine zwitterion + a N-acetylglucosamine--N-acetylmuramyl-(tetrapeptide) pyrophosphoryl-undecaprenol <-> a lipid II + H2O  (intracellular)
   Genes: MetaCyc_GJNE_1289_MONOMER or MetaCyc_GJNE_243_MONOMER or MetaCyc_GJNE_530_MONOMER

874. MNXR62358_i, EC 3.4.16.4
   H(+) + a peptidoglycan with D,D cross-link (E. faecium) + 4 D-alanine zwitterion + Undecaprenyl diphosphate <-> 2 a peptidoglycan dimer (E. faeciums) + 3 H2O  (intracellular)
   Genes: MetaCyc_GJNE_1289_MONOMER or MetaCyc_GJNE_243_MONOMER or MetaCyc_GJNE_530_MONOMER

875. MNXR62357_i, EC 2.4.1.129
   H(+) + a peptidoglycan dimer (E. faeciums) + Undecaprenyl diphosphate <-> 2 N-acetylmuramoyl-L-alanyl-D-isoglutaminyl-N-(β-D-asparaginyl)-L-lysyl-D-alanyl-D-alanine-diphosphoundecaprenyl-N-acetylglucosamine  (intracellular)
   Genes: MetaCyc_GJNE_4859_MONOMER or MetaCyc_GJNE_5035_MONOMER or MetaCyc_GJNE_56_MONOMER or MetaCyc_GJNE_2729_MONOMER

876. MNXR62348_i, EC 3.4.16.4
   a peptidoglycan dimer (meso-diaminopimelate containing) + 2 H2O <-> a peptidoglycan with D,D cross-links (meso-diaminopimelate containing) + 2 D-alanine zwitterion + Undecaprenyl diphosphate  (intracellular)
   Genes: MetaCyc_GJNE_1289_MONOMER or MetaCyc_GJNE_243_MONOMER or MetaCyc_GJNE_530_MONOMER

877. MNXR19855_i, EC 3.4.17.13
   D-alanine zwitterion + N-Acetyl-D-glucosaminyl-N-acetylmuramoyl-L-Ala-D-glutamyl-6-carboxy-L-lysine <-> N-Acetyl-D-glucosaminyl-N-acetylmuramoyl-L-Ala-D-glutamyl-6-carboxy-L-lysyl-D-alanine + H2O  (intracellular)
   Genes: MetaCyc_GJNE_1591_MONOMER

878. UDP-N-acetylmuramoyl-L-alanyl-D-glutamyl-6-carboxy-L-lysyl-D-alanyl-D-alanine carboxypeptidase (MNXR60968_i), EC 3.4.17.8
   D-alanine zwitterion + UDP-N-acetylmuramoyl-L-alanyl-D-glutamyl-meso-2,6-diaminoheptanedioate-D-alanine(4-) <-> UDP-N-acetylmuramoyl-L-alanyl-D-glutamyl-6-carboxy-L-lysyl-D-alanyl-D-alanine + H2O  (intracellular)
   Genes: MetaCyc_GJNE_1289_MONOMER

879. MNXR35070_i, EC 3.4.17.14
   D-alanine zwitterion + UDP-N-acetylmuramoyl-L-alanyl-γ-D-glutamyl-L-lysyl-D-alanine <-> UDP-N-acetylmuramoyl-L-alanyl-gamma-D-glutamyl-L-lysyl-D-alanyl-D-alanine(3-) + H2O  (intracellular)
   Genes: MetaCyc_GJNE_1289_MONOMER

880. MNXR26369_i, EC 6.3.2.10
   H(+) + UDP-N-acetylmuramoyl-L-alanyl-gamma-D-glutamyl-L-lysyl-D-alanyl-D-alanine(3-) + ADP + phosphate <-> ATP + D-alanyl-D-alanine + UDP-N-acetylmuramoyl-L-alanyl-D-gamma-glutamyl-L-lysine(3-)  (intracellular)
   Genes: MetaCyc_GJNE_2727_MONOMER

881. MNXR21182_i
   4 H2O + 2 a peptidoglycan dimer (mycobacteria) <-> H(+) + a peptidoglycan with D,D cross-links (mycobacteria) + 4 D-alanine zwitterion + ω, mono-trans,octa-cis-decaprenyl diphosphate  (intracellular)
   Genes: MetaCyc_GJNE_4859_MONOMER

882. MNXR21372_i, EC 2.4.1.-
   H(+) + ω, mono-trans,octa-cis-decaprenyl diphosphate + a peptidoglycan dimer (mycobacteria) <-> 2 N-acetylglucosamine--N-acetylmuramyl-(pentapeptide) pyrophosphoryl-decaprenol  (intracellular)
   Genes: MetaCyc_GJNE_4859_MONOMER

883. MNXR21181_i
   4 H2O + 2 a peptidoglycan dimer (mycobacteria) <-> H(+) + a peptidoglycan with L,D cross-links (mycobacteria) + 4 D-alanine zwitterion + ω, mono-trans,octa-cis-decaprenyl diphosphate  (intracellular)

884. MNXR61525_i, EC 2.4.1.129
   undecaprenyldiphosphonato-N-acetyl-(N-acetylglucosaminyl)muramoyl-L-alanyl-gamma-D-glutamyl-L-lysyl-D-alanyl-D-alanine + peptidoglycan <-> peptidoglycan + Undecaprenyl diphosphate  (intracellular)
   Genes: MetaCyc_GJNE_4859_MONOMER or MetaCyc_GJNE_5035_MONOMER or MetaCyc_GJNE_56_MONOMER or MetaCyc_GJNE_2729_MONOMER

885. MNXR62355_i, EC 2.4.1.129
   H(+) + a peptidoglycan dimer (tetrapeptide) + Undecaprenyl diphosphate <-> 2 N-acetylmuramoyl-L-alanyl-D-isoglutaminyl-N-(β-D-asparaginyl)-L-lysyl-D-alanine-diphosphoundecaprenyl-N-acetylglucosamine  (intracellular)
   Genes: MetaCyc_GJNE_4859_MONOMER or MetaCyc_GJNE_5035_MONOMER or MetaCyc_GJNE_56_MONOMER or MetaCyc_GJNE_2729_MONOMER

886. MNXR63920_i, EC 2.4.1.129
   H(+) + a peptidoglycan dimer (meso-diaminopimelate containing) + Undecaprenyl diphosphate <-> 2 N-acetylmuramoyl-L-alanyl-D-glutamyl-meso-2,6-diaminopimelyl-D-alanyl-D-alanine-diphosphoundecaprenyl-N-acetylglucosamine  (intracellular)
   Genes: MetaCyc_GJNE_2629_MONOMER or MetaCyc_GJNE_4859_MONOMER or MetaCyc_GJNE_5035_MONOMER or MetaCyc_GJNE_56_MONOMER or MetaCyc_GJNE_2729_MONOMER

887. MNXR62415_i, EC 3.2.1.52
   H2O + an N-acetyl-D-galactosalaminyl-[glycoprotein] <-> Polysaccharide + N-acetyl-beta-D-galactosamine  (intracellular)
   Genes: MetaCyc_GJNE_2046_MONOMER

888. 4-hydroxy-3-methoxycinnamoyl-sugar hydrolase (MNXR60385_i), EC 3.1.1.73
   2 H(+) + Polysaccharide + ferulate <-> feruloyl-polysaccharide + H2O  (intracellular)
   Genes: MetaCyc_GJNE_5564_MONOMER

889. MNXR62800_i
   theophylline <-> 1,3-dimethyluric acid  (intracellular)

890. MNXR62801_i
   3-methylxanthine <-> 3-methylurate  (intracellular)

891. MNXR62802_i
   1-methyluric acid <-> 1-methyl-7H-xanthine  (intracellular)

892. MNXR22022_i, EC 3.1.1.1
   H2O + benzyl-6-hydroxy-2-cyclohexene-on-oyl <-> H(+) + benzyl alcohol + 6-hydroxy-2-cyclohexen-one-carboxylate  (intracellular)
   Genes: MetaCyc_GJNE_415_MONOMER or MetaCyc_GJNE_4261_MONOMER or MetaCyc_GJNE_4312_MONOMER

893. MNXR22021_i, EC 3.1.1.1
   H2O + salicyl-6-hydroxy-2-cyclohexene-on-oyl <-> H(+) + salicyl alcohol + 6-hydroxy-2-cyclohexen-one-carboxylate  (intracellular)
   Genes: MetaCyc_GJNE_415_MONOMER or MetaCyc_GJNE_4261_MONOMER or MetaCyc_GJNE_4312_MONOMER

894. MNXR62102_i, EC 2.5.1.17
   ATP + cob(I)yrinate a,c-diamide <-> adenosylcob(III)yrinate a,c-diamide + triphosphate(4-)  (intracellular)
   Genes: MetaCyc_GJNE_2437_MONOMER or MetaCyc_GJNE_2559_MONOMER

895. MNXR20037_i, EC 5.3.3.14
   a cis-Δ3-decenoyl-[acp] <-> a trans-Δ2-decenoyl-[acp]  (intracellular)

896. Nucleoside-2',3'-cyclic-phosphate 3'-nucleotidohydrolase (MNXR56468_i), EC 3.1.4.16
   H2O + a nucleoside 2',3'-cyclic phosphate <-> H(+) + nucleoside 3'-phosphate  (intracellular)
   Genes: MetaCyc_GJNE_198_MONOMER

897. MNXR2316_i, EC 6.3.3.2
   (6R)-5,10-methenyltetrahydrofolate + ADP + phosphate <-> (6S)-5-formyltetrahydrofolate(2-) + ATP  (intracellular)
   Genes: MetaCyc_GJNE_194_MONOMER

898. MNXR63919_i
   3-trans,5-cis-tetradecadienoyl-CoA <-> 2-trans,5-cis-tetradecadienoyl-CoA  (intracellular)

899. MNXR24269_i
   H2O + 2-trans,5-cis-tetradecadienoyl-CoA <-> 3-hydroxy-5-cis-tetradecenoyl-CoA  (intracellular)
   Genes: MetaCyc_GJNE_4307_MONOMER or MetaCyc_GJNE_1557_MONOMER or MetaCyc_GJNE_1561_MONOMER

900. MNXR10991_i, EC 3.5.2.2
   H(+) + N-carbamoylglycine <-> hydantoin + H2O  (intracellular)
   Genes: MetaCyc_GJNE_2544_MONOMER

901. MNXR20038_i, EC 5.3.4.1
   a protein with correct disulfide bonds <-> a protein with incorrect disulfide bonds  (intracellular)
   Genes: MetaCyc_GJNE_104_MONOMER

902. MNXR19906_i, EC 3.4.21.88
   cleaved repressor LexA <-> repressor LexA  (intracellular)
   Genes: MetaCyc_GJNE_1806_MONOMER

903. Carbamoyl-phosphate:putrescine carbamoyltransferase (MNXR7730_i), EC 2.1.3.6
   H(+) + N-carbamoylputrescinium(1+) + phosphate <-> putrescine + carbamoyl phosphate(2-)  (intracellular)
   Genes: MetaCyc_GJNE_2532_MONOMER

904. MNXR24190_i, EC 6.5.1.-
   a 3' half-tRNA molecule with a hydroxyl on its 5' end <-> a ligated tRNA  (intracellular)
   Genes: MetaCyc_GJNE_5457_MONOMER

905. D-5-monosubstituted-hydantoin racemase (MNXR24014_i), EC 5.1.99.5
   a D-5-monosubstituted hydantoin <-> an L-5-monosubstituted hydantoin  (intracellular)
   Genes: MetaCyc_GJNE_5379_MONOMER or MetaCyc_GJNE_2542_MONOMER or MetaCyc_GJNE_3013_MONOMER

906. MNXR63743_i
   L-5-benzyl-hydantoin <-> D-5-benzyl-hydantoin  (intracellular)
   Genes: MetaCyc_GJNE_5379_MONOMER or MetaCyc_GJNE_2542_MONOMER or MetaCyc_GJNE_3013_MONOMER

907. MNXR61477_i, EC 3.8.1.10, 3.8.1.2
   H2O + an (S)-2-haloacid <-> (R)-2-hydroxyacid + halide  (intracellular)
   Genes: MetaCyc_GJNE_1742_MONOMER

908. MNXR37147_i, EC 3.8.1.3
   glycolate + halide <-> a haloacetate + H2O  (intracellular)
   Genes: MetaCyc_GJNE_140_MONOMER

909. MNXR24206_i, EC 2.7.7.-
   an insertion sequence element IS30 <-> an insertion sequence IS30 with integrated transposon  (intracellular)
   Genes: MetaCyc_GJNE_5498_MONOMER or MetaCyc_GJNE_5603_MONOMER or MetaCyc_GJNE_5656_MONOMER or MetaCyc_GJNE_5732_MONOMER or MetaCyc_GJNE_5736_MONOMER or MetaCyc_GJNE_5737_MONOMER or MetaCyc_GJNE_5738_MONOMER or MetaCyc_GJNE_5749_MONOMER or MetaCyc_GJNE_5759_MONOMER or MetaCyc_GJNE_5769_MONOMER or MetaCyc_GJNE_5802_MONOMER or MetaCyc_GJNE_5855_MONOMER or MetaCyc_GJNE_5881_MONOMER or MetaCyc_GJNE_5884_MONOMER or MetaCyc_GJNE_5992_MONOMER or MetaCyc_GJNE_4978_MONOMER or MetaCyc_GJNE_5361_MONOMER

910. (S)-4-Hydroxymandelate racemase (MNXR15580_i), EC 5.1.2.2
   (S)-4-hydroxymandelate <-> (R)-4-hydroxymandelate  (intracellular)
   Genes: MetaCyc_GJNE_1731_MONOMER

911. MNXR24217_i, EC 3.2.1.-
   a peptidoglycan polymer <-> a peptidoglycan polymer with GlcNAc end + a peptidoglycan polymer with 1,6-anhydromuropeptide end  (intracellular)
   Genes: MetaCyc_GJNE_195_MONOMER or MetaCyc_GJNE_777_MONOMER or MetaCyc_GJNE_1985_MONOMER or MetaCyc_GJNE_2764_MONOMER

912. beta-Lactamhydrolase (MNXR37040_i), EC 3.5.2.6
   beta-lactam + H2O <-> a substituted β-amino acid  (intracellular)
   Genes: MetaCyc_GJNE_5972_MONOMER or MetaCyc_GJNE_5973_MONOMER or MetaCyc_GJNE_4400_MONOMER or MetaCyc_GJNE_4477_MONOMER or MetaCyc_GJNE_4544_MONOMER or MetaCyc_GJNE_1729_MONOMER

913. MNXR49336_i, EC 5.2.1.8
   peptidylproline (ω = 180) <-> peptidylproline (ω = 0)  (intracellular)
   Genes: MetaCyc_GJNE_5140_MONOMER or MetaCyc_GJNE_5224_MONOMER or MetaCyc_GJNE_467_MONOMER or MetaCyc_GJNE_1172_MONOMER or MetaCyc_GJNE_1182_MONOMER or MetaCyc_GJNE_1183_MONOMER or MetaCyc_GJNE_1418_MONOMER or MetaCyc_GJNE_1435_MONOMER or MetaCyc_GJNE_2168_MONOMER or MetaCyc_GJNE_2272_MONOMER or MetaCyc_GJNE_2501_MONOMER

914. MNXR2850_i, EC 5.3.1.12
   D-galacturonate <-> D-tagaturonate  (intracellular)

915. MNXR56026_i, EC 6.3.2.-
   H(+) + UDP-N-acetylmuramoyl-L-alanyl-D-gamma-glutamyl-meso-2,6-diaminoheptanedioate(4-) + ADP + phosphate <-> ATP + UDP-N-acetyl-alpha-D-muramate + L-Ala-D-Glu-meso-A2pm  (intracellular)
   Genes: MetaCyc_GJNE_2636_MONOMER

916. MNXR24324_i, EC 3.1.13.1
   AMP + RNase II substrate with no poly-A tail <-> RNase II poly-A substrate mRNA  (intracellular)
   Genes: MetaCyc_GJNE_2632_MONOMER

917. RXN-14006
   S-methyl-5-thio-D-ribulose 1-phosphate(2-) <-> 1-methylthio-xylulose 5-phosphate: C6H11O7PS  (intracellular)

918. MNXR9194_i, EC 5.4.99.29
   a 23S rRNA pseudouridine746 <-> a 23S rRNA uridine746  (intracellular)
   Genes: MetaCyc_GJNE_2526_MONOMER

919. MNXR62919_i, EC 3.1.3.27
   H2O + phosphatidylglycerophosphate (1-octadecenoyl(9Z), 2-palmitoyl) <-> phosphate + 1-18:1-2-16:0-phosphatidylglycerol  (intracellular)
   Genes: MetaCyc_GJNE_2623_MONOMER

920. MNXR9199_i, EC 5.4.99.22
   a pseudouridine2605 in 23S rRNA <-> a 23S rRNA uridine2605  (intracellular)
   Genes: MetaCyc_GJNE_1834_MONOMER or MetaCyc_GJNE_2526_MONOMER

921. MNXR21744_i, EC 5.4.99.23
   a 23S rRNA pseudouridine1911/1915/1917 <-> a 23S rRNA uridine1911/1915/1917  (intracellular)
   Genes: MetaCyc_GJNE_2526_MONOMER

922. MNXR12826_i, EC 3.4.17.11
   H2O + folate <-> 4-\{[(2-amino-4-hydroxypteridin-6-yl)methyl]amino\}benzoate + glutamate(1-)  (intracellular)
   Genes: MetaCyc_GJNE_4138_MONOMER or MetaCyc_GJNE_5083_MONOMER

923. (2S)-2-Methylacyl-CoA 2-epimerase (MNXR48726_i), EC 5.1.99.4
   (2R)-2-methylacyl-CoA <-> (2S)-2-methylacyl-CoA  (intracellular)
   Genes: MetaCyc_GJNE_490_MONOMER

924. MNXR9197_i, EC 5.4.99.20
   a 23S rRNA pseudouridine2457 <-> a 23S rRNA uridine2457  (intracellular)
   Genes: MetaCyc_GJNE_2526_MONOMER

925. MNXR21745_i, EC 5.4.99.24
   a 23S rRNA pseudouridine955/2504/2580 <-> a 23S rRNA uridine955/2504/2580  (intracellular)
   Genes: MetaCyc_GJNE_2074_MONOMER or MetaCyc_GJNE_2526_MONOMER

926. MNXR9198_i, EC 5.4.99.21
   a 23S rRNA pseudouridine2604 <-> a uridine2604 in 23S rRNA  (intracellular)
   Genes: MetaCyc_GJNE_2526_MONOMER

927. MNXR11325_i, EC 2.7.8.26
   H(+) + GMP(3-) + adenosylcobalamin 5'-phosphate <-> adenosylcobinamide-GDP + alpha-ribazole 5'-phosphate(2-)  (intracellular)
   Genes: MetaCyc_GJNE_2435_MONOMER

928. MNXR20666_i, EC 3.1.3.48
   H2O + a protein-L-tyrosine phosphate <-> a [protein]-L-tyrosine + phosphate  (intracellular)
   Genes: MetaCyc_GJNE_3244_MONOMER or MetaCyc_GJNE_1122_MONOMER or MetaCyc_GJNE_1621_MONOMER

929. MNXR19561_i, EC 2.7.10.1, 2.7.10.2
   H(+) + ADP + a protein-L-tyrosine phosphate <-> ATP + a [protein]-L-tyrosine  (intracellular)
   Genes: MetaCyc_GJNE_3239_MONOMER or MetaCyc_GJNE_3243_MONOMER or MetaCyc_GJNE_1620_MONOMER or MetaCyc_GJNE_3104_MONOMER

930. cis-stilbene-oxide hydrolase (MNXR8726_i), EC 3.3.2.9
   H2O + cis-stilbene oxide <-> (R,R)-hydrobenzoin  (intracellular)
   Genes: MetaCyc_GJNE_1609_MONOMER

931. MNXR19655_i, EC 3.1.22.4
   DNA combined with exogenous DNA to form a recombinational junction <-> resolution of recombinational junction formation of two intact strands  (intracellular)
   Genes: MetaCyc_GJNE_452_MONOMER or MetaCyc_GJNE_455_MONOMER

932. MNXR61838_i, EC 5.99.1.3
   ATP + double-stranded DNA <-> a negatively supercoiled DNA + ADP + phosphate  (intracellular)
   Genes: MetaCyc_GJNE_5644_MONOMER or MetaCyc_GJNE_3_MONOMER or MetaCyc_GJNE_758_MONOMER

933. MNXR20040_i, EC 5.99.1.2
   a negatively supercoiled DNA <-> a relaxed DNA  (intracellular)
   Genes: MetaCyc_GJNE_5644_MONOMER or MetaCyc_GJNE_2151_MONOMER or MetaCyc_GJNE_2153_MONOMER or MetaCyc_GJNE_5283_MONOMER or MetaCyc_GJNE_3161_MONOMER

934. MNXR9339_i, EC 3.1.3.73
   H2O + adenosylcobalamin 5'-phosphate <-> adenosylcobalamin + phosphate  (intracellular)
   Genes: MetaCyc_GJNE_2434_MONOMER

935. MNXR21736_i, EC 1.11.1.19
   4 H(+) + phthalate(2-) + 2,2'-disulfonyl azobenzene + 3-[(4-amino-6-chloro-1,3,5-triazin-2-yl)amino]benzenesulfonate <-> Reactive Blue 5 + hydrogen peroxide  (intracellular)
   Genes: MetaCyc_GJNE_4878_MONOMER

936. MNXR61842_i, EC 6.3.1.10
   H(+) + adenosylcobinamide + ADP + phosphate <-> 1-amino-propan-2-ol + ATP + adenosylcobyrate  (intracellular)
   Genes: MetaCyc_GJNE_2431_MONOMER

937. L-carnitine hydro-lyase [4-(trimethylammonio)but-2-enoate-forming] (MNXR8550_i), EC 4.2.1.89
   (R)-carnitine <-> (E)-4-(trimethylammonio)but-2-enoate + H2O  (intracellular)
   Genes: MetaCyc_GJNE_3569_MONOMER

938. MNXR61929_i, EC 4.1.99.3
   cyclobutadipyrimidine <-> DNA-Adjacent-Pyrimidines  (intracellular)
   Genes: MetaCyc_GJNE_2393_MONOMER

939. MNXR24434_i, EC 3.1.3.12
   trehalose-trans-methoxy-mono-mycolate + phosphate <-> 6-O-trans-methoxy-mycolyl-trehalose-6-phosphate + H2O  (intracellular)
   Genes: MetaCyc_GJNE_369_MONOMER

940. MNXR63182_i, EC 3.1.2.4
   H2O + 3-hydroxy-isobutyryl-CoA <-> H(+) + CoA + 3-hydroxy-2-isobutyrate  (intracellular)
   Genes: MetaCyc_GJNE_1816_MONOMER

941. MNXR24433_i, EC 3.1.3.12
   trehalose-cis-methoxy-mono-mycolate + phosphate <-> 6-O-cis-methoxy-mycolyl-trehalose-6-phosphate + H2O  (intracellular)
   Genes: MetaCyc_GJNE_369_MONOMER

942. MNXR24436_i, EC 3.1.3.12
   trehalose-trans-keto-mono-mycolate + phosphate <-> 6-O-trans-keto-mycolyl-trehalose-6-phosphate + H2O  (intracellular)
   Genes: MetaCyc_GJNE_369_MONOMER

943. MNXR24432_i, EC 3.1.3.12
   alpha,alpha'-trehalose 6-mycolate + phosphate <-> 6-O-mycolyl-trehalose-6-phosphate + H2O  (intracellular)
   Genes: MetaCyc_GJNE_369_MONOMER

944. MNXR24435_i, EC 3.1.3.12
   trehalose-cis-keto-mono-mycolate + phosphate <-> 6-O-cis-keto-mycolyl-trehalose-6-phosphate + H2O  (intracellular)
   Genes: MetaCyc_GJNE_369_MONOMER

945. MNXR19579_i, EC 2.7.13.3
   H(+) + a protein N-phospho-L-histidine + ADP <-> ATP + a [protein]-L-histidine  (intracellular)
   Genes: MetaCyc_GJNE_4652_MONOMER or MetaCyc_GJNE_4867_MONOMER

946. MNXR63874_i, EC 3.1.11.-
   double-stranded DNA <-> a 5'-phosphomononucleotide + single-stranded DNA  (intracellular)
   Genes: MetaCyc_GJNE_5622_MONOMER

947. MNXR63871_i
   ADP + single-stranded DNA + phosphate <-> a supercoiled duplex DNA + ATP  (intracellular)
   Genes: MetaCyc_GJNE_5688_MONOMER or MetaCyc_GJNE_246_MONOMER or MetaCyc_GJNE_1353_MONOMER or MetaCyc_GJNE_1800_MONOMER or MetaCyc_GJNE_1920_MONOMER or MetaCyc_GJNE_2580_MONOMER or MetaCyc_GJNE_2949_MONOMER

948. MNXR63873_i, EC 2.7.7.-
   single-stranded DNA <-> a short RNA Segment  (intracellular)
   Genes: MetaCyc_GJNE_5649_MONOMER or MetaCyc_GJNE_879_MONOMER or MetaCyc_GJNE_2221_MONOMER

949. D-arabinose-5-phosphate aldose-ketose-isomerase (MNXR300_i), EC 5.3.1.13
   D-arabinose 5-phosphate <-> D-ribulose 5-phosphate(2-)  (intracellular)
   Genes: MetaCyc_GJNE_4298_MONOMER or MetaCyc_GJNE_334_MONOMER

950. MNXR24139_i, EC 3.2.2.23
   an AP(apurinic or apyrimidinic) site created by glycosylic bond cleavage <-> a damaged DNA (purine or pyrimidine)  (intracellular)
   Genes: MetaCyc_GJNE_321_MONOMER

951. MNXR24685_i, EC 5.3.3.1
   progesterone <-> pregn-5-ene-3,20-dione  (intracellular)
   Genes: MetaCyc_GJNE_3622_MONOMER

952. MNXR64183_i, EC 5.3.3.1
   3-oxo-Delta(4)-steroid <-> a 3-oxo-δ5-steroid  (intracellular)
   Genes: MetaCyc_GJNE_3622_MONOMER

953. MNXR62606_i, EC 3.1.1.29
   H2O + Asn-tRNA(Asn) <-> 2 H(+) + L-asparagine zwitterion + tRNA(Asn)  (intracellular)
   Genes: MetaCyc_GJNE_3065_MONOMER or MetaCyc_GJNE_314_MONOMER

954. MNXR24683_i, EC 5.3.3.1
   17alpha-hydroxyprogesterone <-> 17alpha-hydroxypregn-5-ene-3,20-dione  (intracellular)
   Genes: MetaCyc_GJNE_3622_MONOMER

955. MNXR63918_i, EC 3.1.2.-
   H2O + 3-trans,5-cis-tetradecadienoyl-CoA <-> H(+) + CoA + 3-trans,5-cis-tetradecadienoate  (intracellular)
   Genes: MetaCyc_GJNE_1583_MONOMER

956. MNXR22310_i, EC 5.3.3.1
   cholest-4-en-3-one <-> cholest-5-en-3-one  (intracellular)
   Genes: MetaCyc_GJNE_3622_MONOMER

957. MNXR22368_i, EC 5.3.3.1
   3-oxo-24-ethyl-cholest-5-ene <-> 3-oxo-24-ethyl-cholest-4-ene  (intracellular)
   Genes: MetaCyc_GJNE_3622_MONOMER

958. MNXR20621_i, EC 1.11.1.7
   2 H2O + 2 a phenoxyl radical of a phenolic donor <-> a phenolic donor + hydrogen peroxide  (intracellular)
   Genes: MetaCyc_GJNE_5195_MONOMER or MetaCyc_GJNE_2300_MONOMER

959. MNXR62584_i, EC 1.3.8.-
   5-chlorohydroxyquinol + FAD <-> 5-chlorohydroxyquinone + FADH2  (intracellular)

960. MNXR62828_i, EC 3.7.1.8
   H2O + 2-hydroxy-6-oxo-6-(2,3-dihydroxyphenyl)-hexa-2,4-dienoate <-> H(+) + 2,3-dihydroxybenzoate + 2-Hydroxy-2,4-pentadienoate  (intracellular)
   Genes: MetaCyc_GJNE_3620_MONOMER

961. MNXR61823_i, EC 3.7.1.8
   H(+) + benzoate + 2-Hydroxy-2,4-pentadienoate <-> 2,6-dioxo-6-phenylhexa-3-enoate + H2O  (intracellular)
   Genes: MetaCyc_GJNE_3620_MONOMER

962. MNXR62925_i
   2,6-dioxo-6-phenylhexa-3-enoate <-> 2,6-Dioxo-6-phenylhexa-3-enoate  (intracellular)

963. MNXR63002_i
   2-Hydroxy-2,4-pentadienoate <-> (3Z)-2-oxopent-3-enoate  (intracellular)

964. MNXR62226_i, EC 4.1.2.25
   glycolaldehyde + 2-amino-6-(hydroxymethyl)-7,8-dihydropteridin-4-ol <-> 7,8-dihydromonapterin  (intracellular)
   Genes: MetaCyc_GJNE_202_MONOMER

965. RXN-14026
   CMP + H2O <-> cytidine + phosphate  (intracellular)

966. MNXR24216_i, EC 3.2.2.20
   3-methyladenine + a DNA containing a purinic site <-> a DNA with alkylated adenine + H2O  (intracellular)
   Genes: MetaCyc_GJNE_3010_MONOMER

967. MNXR62097_i
   H(+) + AMP + cyclohexane-1-carboxyl-CoA + 2 phosphate <-> CoA + H2O + ATP + cyclohexanecarboxylate  (intracellular)
   Genes: MetaCyc_GJNE_4681_MONOMER

968. MNXR56429_i, EC 3.1.3.3
   H(+) + serine zwitterion + phosphate <-> H(+) + O-phosphonatooxyserine(2-) + H2O  (intracellular)
   Genes: MetaCyc_GJNE_2549_MONOMER or MetaCyc_GJNE_1350_MONOMER

969. R02857 (MNXR9911_i), EC 3.8.1.3
   H(+) + glycolate + fluoride <-> fluoroacetate + H2O  (intracellular)
   Genes: MetaCyc_GJNE_140_MONOMER

970. MNXR24096_i, EC 1.14.13.105
   H(+) + 3-isopropenyl-6-oxoheptanoate <-> 7-hydroxy-4-isopropenyl-7-methyloxepan-2-one  (intracellular)

971. MNXR20792_i
   (S)-4,5-dihydroxypentane-2,3-dione <-> (2S,4S)-2-methyl-2,4-dihydroxydihydrofuran-3-one  (intracellular)

972. MNXR20794_i
   H2O + (2S,4S)-2-methyl-2,4-dihydroxydihydrofuran-3-one <-> (2S,4S)-2-methyl-2,3,3,4-tetrahydroxytetrahydrofuran  (intracellular)

973. MNXR19964_i, EC 3.5.1.98
   N(6)-acetyl-L-lysine zwitterion + a deacetylated histone <-> an acetylated histone  (intracellular)
   Genes: MetaCyc_GJNE_1285_MONOMER

974. MNXR61689_i, EC 3.2.1.14
   H2O + chitin <-> chitodextrin  (intracellular)
   Genes: MetaCyc_GJNE_2218_MONOMER

975. MNXR62643_i, EC 3.2.1.14
   H2O + chitodextrin <-> N,N'-diacetylchitobiose  (intracellular)
   Genes: MetaCyc_GJNE_2218_MONOMER

976. MNXR62645_i, EC 3.2.1.52
   H2O + beta-D-GlcpNAc-(1->4)-beta-D-GlcpNAc-(1->4)-beta-D-GlcpNAc <-> N-acetyl-D-glucosamine + N,N'-diacetylchitobiose  (intracellular)
   Genes: MetaCyc_GJNE_2046_MONOMER

977. MNXR62644_i, EC 3.2.1.14
   H2O + chitodextrin <-> beta-D-GlcpNAc-(1->4)-beta-D-GlcpNAc-(1->4)-beta-D-GlcpNAc  (intracellular)
   Genes: MetaCyc_GJNE_2218_MONOMER

978. MNXR62124_i
   (S)-4,5-dihydroxypentane-2,3-dione <-> (2R,4S)-2-methyl-2,4-dihydroxydihydrofuran-3-one  (intracellular)

979. MNXR62125_i
   H2O + (2R,4S)-2-methyl-2,4-dihydroxydihydrofuran-3-one <-> (2R,4S)-2-methyltetrahydrofuran-2,3,3,4-tetrol  (intracellular)

980. MNXR20475_i, EC 2.7.1.95
   H(+) + a kanamycin-3-phosphate + ADP <-> kanamycins + ATP  (intracellular)
   Genes: MetaCyc_GJNE_465_MONOMER or MetaCyc_GJNE_1071_MONOMER

981. BIOMASS_REACTION
   glycine + L-tyrosine zwitterion + L-aspartate(1-) + L-lysinium(1+) + L-threonine zwitterion + L-isoleucine zwitterion + L-leucine zwitterion + L-valine zwitterion + L-argininium(1+) + L-asparagine zwitterion + glutamate(1-) + L-glutamine zwitterion + L-proline + L-histidine zwitterion + L-alanine zwitterion + L-serine + L-cysteine zwitterion + L-methionine zwitterion + L-phenylalanine + L-tryptophan zwitterion + AMP + GMP(3-) + CMP + UMP(2-) + dAMP + dGMP(2-) + dCMP(2-) + dTMP + glycogen + ATP -> ADP + phosphate + biomass  (biomass)

982. MNXR36968_i, EC 4.2.2.10
   an oligosaccharide with 4-deoxy-6-O-methyl-α-D-galact-4-enuronate end + a pectin <-> a pectin  (intracellular)
   Genes: MetaCyc_GJNE_5910_MONOMER

983. MNXR20651_i, EC 2.7.4.1
   ATP + long chain polyphosphate <-> long chain polyphosphate + ADP  (intracellular)
   Genes: MetaCyc_GJNE_4417_MONOMER or MetaCyc_GJNE_1395_MONOMER or MetaCyc_GJNE_1959_MONOMER

984. MNXR20341_i, EC 3.6.1.11
   H2O + long chain polyphosphate <-> long chain polyphosphate + phosphate  (intracellular)
   Genes: MetaCyc_GJNE_1958_MONOMER

985. MNXR62052_i, EC 2.4.2.6
   a 2-deoxy-D-ribosyl-base + nucleobase <-> a 2-deoxy-D-ribosyl-base + nucleobase  (intracellular)
   Genes: MetaCyc_GJNE_632_MONOMER

986. MNXR19827_i, EC 3.4.11.-, 3.4.11.2, 3.4.21.-
   polypeptide <-> 2 polypeptide  (intracellular)
   Genes: MetaCyc_GJNE_970_MONOMER or MetaCyc_GJNE_2056_MONOMER or MetaCyc_GJNE_2855_MONOMER

987. MNXR63593_i, EC 1.11.1.7
   hydrogen peroxide + 2 Betanidin <-> betanidin quinone + 2 H2O + Betanidin  (intracellular)
   Genes: MetaCyc_GJNE_5195_MONOMER or MetaCyc_GJNE_2300_MONOMER